UMP biosynthesis via de novo pathway in Methylobacterium gnaphalii

Class: Pyrimidine metabolism. Proteins placed by automatic annotation (unreviewed entries).

Sub-pathway: (S)-dihydroorotate from bicarbonate
Step 1 of 3: carbamoyl-phosphate synthase (glutamine-hydrolyzing) (EC 6.3.5.5); glutaminase (EC 3.5.1.2). Genes: carA (MGN01_19160, A0A512JJD2)
  hydrogencarbonate + L-glutamine + 2 ATP + H2O = carbamoyl phosphate + L-glutamate + 2 ADP + phosphate + 2 H(+) [RHEA:18633]
  L-glutamine + H2O = L-glutamate + NH4(+) [RHEA:15889]
Step 1 of 3: carbamoyl-phosphate synthase (glutamine-hydrolyzing) (EC 6.3.5.5); carbamoyl-phosphate synthase (ammonia) (EC 6.3.4.16). Genes: carB (MGN01_19120, A0A512JJD4)
  hydrogencarbonate + L-glutamine + 2 ATP + H2O = carbamoyl phosphate + L-glutamate + 2 ADP + phosphate + 2 H(+) [RHEA:18633]
  hydrogencarbonate + NH4(+) + 2 ATP = carbamoyl phosphate + 2 ADP + phosphate + 2 H(+) [RHEA:18029]
Step 2 of 3: aspartate carbamoyltransferase (EC 2.1.3.2). Genes: pyrB (MGN01_03940, A0A512JF35)
  carbamoyl phosphate + L-aspartate = N-carbamoyl-L-aspartate + phosphate + H(+) [RHEA:20013]

Sub-pathway: orotate from (S)-dihydroorotate (quinone route)
Step 1 of 1: dihydroorotate dehydrogenase (quinone) (EC 1.3.5.2). Genes: pyrD (MGN01_24910, A0A512JL08)
  (S)-dihydroorotate + a quinone = orotate + a quinol [RHEA:30187]

Sub-pathway: UMP from orotate
Step 1 of 2: orotate phosphoribosyltransferase (EC 2.4.2.10). Genes: pyrE (MGN01_12200, A0A512JHE6)
  orotidine 5'-phosphate + diphosphate = orotate + 5-phospho-alpha-D-ribose 1-diphosphate [RHEA:10380]
Step 2 of 2: orotidine-5'-phosphate decarboxylase (EC 4.1.1.23). Genes: pyrF (MGN01_11440, A0A512JH48)
  orotidine 5'-phosphate + H(+) = UMP + CO2 [RHEA:11596]
